Coenzyme A biosynthesis in Chryseobacterium nematophagum

Class: Cofactor biosynthesis. Proteins placed by automatic annotation (unreviewed entries).

Sub-pathway: CoA from (R)-pantothenate
Step 1 of 5: pantothenate kinase (EC 2.7.1.33). Genes: coaX (D1632_02935, A0A3M7LER3)
  (R)-pantothenate + ATP = (R)-4'-phosphopantothenate + ADP + H(+) [RHEA:16373]
Step 3 of 5: phosphopantothenoylcysteine decarboxylase (EC 4.1.1.36); phosphopantothenate--cysteine ligase (CTP) (EC 6.3.2.5). Genes: coaBC (D1632_01275, A0A3M7LEX7)
  N-[(R)-4-phosphopantothenoyl]-L-cysteine + H(+) = (R)-4'-phosphopantetheine + CO2 [RHEA:16793]
  (R)-4'-phosphopantothenate + L-cysteine + CTP = N-[(R)-4-phosphopantothenoyl]-L-cysteine + CMP + diphosphate + H(+) [RHEA:19397]
Step 4 of 5: pantetheine-phosphate adenylyltransferase (EC 2.7.7.3). Genes: coaD (D1632_05095, A0A3M7TEE4)
  (R)-4'-phosphopantetheine + ATP + H(+) = 3'-dephospho-CoA + diphosphate [RHEA:19801]
Step 5 of 5: dephospho-CoA kinase (EC 2.7.1.24). Genes: coaE (D1632_17420, A0A3M7L5T2)
  3'-dephospho-CoA + ATP = ADP + CoA + H(+) [RHEA:18245]
